MapMan bin: RNA processing > RNA modification > tRNA methylation > TRM6-TRM61 tRNA adenosine-methyltransferase complex > component TRM6
Species: Pisum sativum
Database: MapMan bin assignment (PLAZA 5.0)
Identifier: 16.5.7.1.2
Parent bin: RNA processing > RNA modification > tRNA methylation > TRM6-TRM61 tRNA adenosine-methyltransferase complex

Genes assigned to this bin (2):
- Psat5g146560
- Psat6g004000
